Glutathione biosynthesis in Mesorhizobium sangaii

Class: Sulfur metabolism. Proteins placed by automatic annotation (unreviewed entries).

Sub-pathway: glutathione from L-cysteine and L-glutamate
Step 2 of 2: glutathione synthase (EC 6.3.2.3). Genes: gshB (HNQ71_002538, A0A841P8P4)
  gamma-L-glutamyl-L-cysteine + glycine + ATP = glutathione + ADP + phosphate + H(+) [RHEA:13557]
